D-glucarate degradation in Streptomyces atratus

Class: Carbohydrate acid metabolism. Proteins placed by automatic annotation (unreviewed entries).

Sub-pathway: 2,5-dioxopentanoate from D-glucarate
Step 2 of 2: 5-dehydro-4-deoxyglucarate dehydratase (EC 4.2.1.41). Genes: SAMN02787144_100196 (A0A1K1THM0)
  5-dehydro-4-deoxy-D-glucarate + H(+) = 2,5-dioxopentanoate + CO2 + H2O [RHEA:24608]
